MapMan bin: Protein homeostasis > autophagy > nucleation complexes > regulatory kinase component VPS15
Species: Solanum lycopersicum
Database: MapMan bin assignment (MapMan store resource 539)
Identifier: 19.3.2.4
Parent bin: Protein homeostasis > autophagy > nucleation complexes

Genes assigned to this bin (1):
- Solyc04g012170
